Pentose and glucuronate interconversions - Mangrovibacter phragmitis
KEGG pathway mphg00040
Organism: Mangrovibacter phragmitis (Prokaryotes > Bacteria > Enterobacteria > Mangrovibacter)
Genes are placed on KEGG's reference pathway by orthology. The organism may not use every step.
Class: Metabolism > Carbohydrate metabolism

[Glucuronate degradation, glucuronate => pyruvate + glyceraldehyde-3P (module M00061, complete in this genome)]
1) D-Glucuronate <=> D-Fructuronate (R01482, EC 5.3.1.12). Catalysed by glucuronate isomerase: uxaC (MPHASIOC01_003624).
2) D-Fructuronate <=> D-Mannonate. D-Mannonate + NAD+ <=> D-Fructuronate + NADH + H+ (R02454, EC 1.1.1.57). Catalysed by fructuronate reductase: MPHASIOC01_001153.
3) D-Mannonate <=> 2-Dehydro-3-deoxy-D-gluconate. D-Mannonate <=> 2-Dehydro-3-deoxy-D-gluconate + H2O (R05606, EC 4.2.1.8). Catalysed by mannonate dehydratase: uxuA (MPHASIOC01_002098), uxuA (MPHASIOC01_002485).
4) 2-Dehydro-3-deoxy-D-gluconate <=> 2-Dehydro-3-deoxy-6-phospho-D-gluconate. ATP + 2-Dehydro-3-deoxy-D-gluconate <=> ADP + 2-Dehydro-3-deoxy-6-phospho-D-gluconate (R01541, EC 2.7.1.45). Catalysed by 2-dehydro-3-deoxygluconokinase: MPHASIOC01_000257, MPHASIOC01_000295.
5) 2-Dehydro-3-deoxy-6-phospho-D-gluconate <=> Pyruvate + D-Glyceraldehyde 3-phosphate. 2-Dehydro-3-deoxy-6-phospho-D-gluconate <=> D-Glyceraldehyde 3-phosphate + Pyruvate (R05605, EC 4.1.2.14). Catalysed by 2-dehydro-3-deoxyphosphogluconate aldolase / (4S)-4-hydroxy-2-oxoglutarate aldolase: MPHASIOC01_001535.

[Galacturonate degradation, bacteria, galacturonate => pyruvate + glyceraldehyde-3P (module M00631, complete in this genome)]
1) D-Galacturonate <=> D-Tagaturonate (R01983, EC 5.3.1.12). Catalysed by glucuronate isomerase: uxaC.
2) D-Tagaturonate => D-Altronate. D-Altronate + NAD+ <=> D-Tagaturonate + NADH + H+ (R02555, EC 1.1.1.58). Catalysed by tagaturonate reductase: MPHASIOC01_001204.
3) D-Altronate => 2-Dehydro-3-deoxy-D-gluconate. D-Altronate <=> 2-Dehydro-3-deoxy-D-gluconate + H2O (R01540, EC 4.2.1.7). Catalysed by altronate hydrolase: MPHASIOC01_003623; altronate dehydratase small subunit: MPHASIOC01_004624; altronate dehydratase large subunit: MPHASIOC01_004623.
4) 2-Dehydro-3-deoxy-D-gluconate <=> 2-Dehydro-3-deoxy-6-phospho-D-gluconate. Reaction R01541 (MPHASIOC01_000257, MPHASIOC01_000295), as in step 4 of module M00061.
5) 2-Dehydro-3-deoxy-6-phospho-D-gluconate <=> Pyruvate + D-Glyceraldehyde 3-phosphate. Reaction R05605 (MPHASIOC01_001535), as in step 5 of module M00061.

[Pectin degradation (module M00081, partly present)]
1) Pectin => Pectate. Pectin + n H2O <=> n Methanol + Pectate (R02362, EC 3.1.1.11). Catalysed by pectinesterase: MPHASIOC01_000108, MPHASIOC01_000480.
2) Pectate => Digalacturonate. Pectate + H2O <=> Digalacturonate + Pectate (R02360, EC 3.2.1.15). Catalysed by polygalacturonase: MPHASIOC01_003448.
3) Digalacturonate => D-Galacturonate. Reaction R07413. No gene is listed for this step.

[Further reactions]
- UDP-glucose <=> UDP-glucuronate. UDP-glucose + H2O + 2 NAD+ <=> UDP-glucuronate + 2 NADH + 2 H+ (R00286, EC 1.1.1.22). Catalysed by UDPglucose 6-dehydrogenase: MPHASIOC01_001420.
- D-Xylulose <=> D-Xylulose 5-phosphate. ATP + D-Xylulose <=> ADP + D-Xylulose 5-phosphate (R01639, EC 2.7.1.17). Catalysed by xylulokinase: xylB (MPHASIOC01_000245), xylB (MPHASIOC01_004792).
- D-Glucose 1-phosphate => UDP-glucose. UTP + D-Glucose 1-phosphate <=> Diphosphate + UDP-glucose (R00289, EC 2.7.7.9). Catalysed by UTP--glucose-1-phosphate uridylyltransferase: galU (MPHASIOC01_000136), galU (MPHASIOC01_001421), galF (MPHASIOC01_002291).
- 3-Dehydro-L-gulonate <=> (4R,5S)-4,5,6-Trihydroxy-2,3-dioxohexanoate. 3-Dehydro-L-gulonate + NAD+ <=> (4R,5S)-4,5,6-Trihydroxy-2,3-dioxohexanoate + NADH + H+ (R02637, EC 1.1.1.130). Catalysed by 3-dehydro-L-gulonate 2-dehydrogenase: yiaK (MPHASIOC01_000127).
- 3-Dehydro-L-gulonate <=> (4R,5S)-4,5,6-Trihydroxy-2,3-dioxohexanoate. 3-Dehydro-L-gulonate + NADP+ <=> (4R,5S)-4,5,6-Trihydroxy-2,3-dioxohexanoate + NADPH + H+ (R02639, EC 1.1.1.130). Catalysed by 3-dehydro-L-gulonate 2-dehydrogenase: yiaK.
- 3-Dehydro-L-gulonate => 3-Dehydro-L-gulonate 6-phosphate. 3-Dehydro-L-gulonate + ATP <=> 3-Dehydro-L-gulonate 6-phosphate + ADP (R07127, EC 2.7.1.53). Catalysed by L-xylulokinase: MPHASIOC01_000123.
- 3-Dehydro-L-gulonate 6-phosphate => L-Xylulose 5-phosphate. 3-Dehydro-L-gulonate 6-phosphate + H+ <=> L-Xylulose 5-phosphate + CO2 (R07125, EC 4.1.1.85). Catalysed by 3-dehydro-L-gulonate-6-phosphate decarboxylase: ulaD (MPHASIOC01_000122), MPHASIOC01_004074.
- L-Xylulose <=> L-Xylulose 5-phosphate. ATP + L-Xylulose <=> ADP + L-Xylulose 5-phosphate (R01901, EC 2.7.1.53). Catalysed by L-xylulokinase: MPHASIOC01_000123.
- L-Xylulose <=> L-Xylulose 1-phosphate. ATP + L-Xylulose <=> ADP + L-Xylulose 1-phosphate (R01902, EC 2.7.1.5). Catalysed by rhamnulokinase: rhaB (MPHASIOC01_000208).
- L-Xylulose 1-phosphate <=> Glycerone phosphate + Glycolaldehyde (R01785, EC 4.1.2.19). Catalysed by rhamnulose-1-phosphate aldolase: rhaD (MPHASIOC01_000206).
- D-Xylonate <=> 2-Dehydro-3-deoxy-D-xylonate. D-Xylonate <=> 2-Dehydro-3-deoxy-D-xylonate + H2O (R02429, EC 4.2.1.82). Catalysed by xylonate dehydratase: MPHASIOC01_002171.
- 2-Dehydro-3-deoxy-D-xylonate <=> Pyruvate. 2-Dehydro-3-deoxy-D-xylonate <=> Pyruvate + Glycolaldehyde (R01782, EC 4.1.2.28). Catalysed by 2-dehydro-3-deoxy-D-pentonate aldolase: dapA (MPHASIOC01_002172).
- D-Xylose <=> D-Xylulose (R01432, EC 5.3.1.5). Catalysed by xylose isomerase: xylA (MPHASIOC01_000244).
- Pectate => D-Galacturonate. Pectate + H2O <=> D-Galacturonate + Pectate (R01982, EC 3.2.1.15). Catalysed by polygalacturonase: MPHASIOC01_003448.
- Pectate => 4-(4-Deoxy-alpha-D-gluc-4-enuronosyl)-D-galacturonate. Pectate <=> 4-(4-Deoxy-alpha-D-gluc-4-enuronosyl)-D-galacturonate + Pectate (R02361, EC 4.2.2.2, 4.2.2.9). Catalysed by pectate lyase: MPHASIOC01_000107; pectate disaccharide-lyase: MPHASIOC01_005483.
- 4-(4-Deoxy-alpha-D-gluc-4-enuronosyl)-D-galacturonate => 5-Dehydro-4-deoxy-D-glucuronate. 4-(4-Deoxy-alpha-D-gluc-4-enuronosyl)-D-galacturonate <=> 2 5-Dehydro-4-deoxy-D-glucuronate (R04382, EC 4.2.2.6). Catalysed by oligogalacturonide lyase: MPHASIOC01_003259, MPHASIOC01_003261.
- 5-Dehydro-4-deoxy-D-glucuronate <=> (4S)-4,6-Dihydroxy-2,5-dioxohexanoate (R04383, EC 5.3.1.17). Catalysed by 4-deoxy-L-threo-5-hexosulose-uronate ketol-isomerase: kduI (MPHASIOC01_005142).
- Digalacturonate => 4-Deoxy-L-threo-hex-4-enopyranuronate. Digalacturonate <=> 4-Deoxy-L-threo-hex-4-enopyranuronate + D-Galacturonate (R13198, EC 4.2.2.6). Catalysed by oligogalacturonide lyase: MPHASIOC01_003259, MPHASIOC01_003261.
- 4-Deoxy-L-threo-hex-4-enopyranuronate <=> 5-Dehydro-4-deoxy-D-glucuronate (R13196, EC 4.2.99.25). Catalysed by unsaturated pyranuronate lyase: MPHASIOC01_003253.
- 2-Dehydro-3-deoxy-D-gluconate <=> (4S)-4,6-Dihydroxy-2,5-dioxohexanoate. 2-Dehydro-3-deoxy-D-gluconate + NAD+ <=> (4S)-4,6-Dihydroxy-2,5-dioxohexanoate + NADH + H+ (R01542, EC 1.1.1.127). Catalysed by 2-dehydro-3-deoxy-D-gluconate 5-dehydrogenase: kduD (MPHASIOC01_001021), kduD (MPHASIOC01_003260).
- D-Ribulose 5-phosphate <=> D-Xylulose 5-phosphate (R01529, EC 5.1.3.1). Catalysed by ribulose-phosphate 3-epimerase: MPHASIOC01_000746, rpe (MPHASIOC01_003832).
- D-Ribulose <=> D-Ribulose 5-phosphate. ATP + D-Ribulose <=> ADP + D-Ribulose 5-phosphate (R01526, EC 2.7.1.16). Catalysed by L-ribulokinase: araB (MPHASIOC01_004542).
- L-Arabinose <=> L-Ribulose (R01761, EC 5.3.1.4). Catalysed by L-arabinose isomerase: araA (MPHASIOC01_004543).
- L-Ribulose <=> L-Ribulose 5-phosphate. ATP + L-Ribulose <=> ADP + L-Ribulose 5-phosphate (R02439, EC 2.7.1.16). Catalysed by L-ribulokinase: araB.
- L-Ribulose 5-phosphate <=> L-Xylulose 5-phosphate (R03244, EC 5.1.3.22). Catalysed by L-ribulose-5-phosphate 3-epimerase: MPHASIOC01_000121, MPHASIOC01_004068.
- L-Ribulose 5-phosphate <=> D-Xylulose 5-phosphate (R05850, EC 5.1.3.4). Catalysed by L-ribulose-5-phosphate 4-epimerase: araD (MPHASIOC01_000120), MPHASIOC01_004073, araD (MPHASIOC01_004544).
- D-Arabitol <=> D-Xylulose. D-Arabitol + NAD+ <=> D-Xylulose + NADH + H+ (R05604, EC 1.1.1.11). Catalysed by D-arabinitol 4-dehydrogenase: MPHASIOC01_004791.

[Modules complete in this genome]
- Glucuronate degradation, glucuronate => pyruvate + glyceraldehyde-3P (M00061)
- Galacturonate degradation, bacteria, galacturonate => pyruvate + glyceraldehyde-3P (M00631)
